MapMan bin: Chromatin organisation > DNA methylation > RNA-directed DNA methylation (RdDM) pathway > RDR2-polymerase accessory protein (CLSY1/2)
Species: Carpinus fangiana
Database: MapMan bin assignment (PLAZA 5.0)
Identifier: 12.5.1.10
Parent bin: Chromatin organisation > DNA methylation > RNA-directed DNA methylation (RdDM) pathway

Genes assigned to this bin (1):
- Cfa001267
